EMBL GEMs Parapedobacter luteus DSM 22899: Arginine and proline metabolism
Organism: Parapedobacter luteus DSM 22899
21 reactions and 21 genes.
The model file names no subsystems; reactions are grouped by the subsystem or pathway that their identifiers have in BiGG, VMH, KEGG or MetaCyc, so a group may be only a fragment of its pathway.

reaction | equation | compartment | EC | gene rule | PMID
4-aminobutyrate transaminase | 4-Aminobutanoate + 2-Oxoglutarate → L-Glutamate + Succinic semialdehyde | cytosol | 2.6.1.19 | WP_079715060.1 or WP_079715956.1 or WP_079718105.1 or WP_079718220.1 | -
N-acetylglutamate synthase | Acetyl-CoA + L-Glutamate → N-Acetyl-L-glutamate + CoA + H+ | cytosol | 2.3.1.1 | - | -
Acetylglutamate kinase | N-Acetyl-L-glutamate + ATP → N-Acetyl-L-glutamyl 5-phosphate + ADP | cytosol | 2.7.2.8 | WP_079714812.1 | -
N-acetyl-g-glutamyl-phosphate reductase | N-Acetyl-L-glutamate 5-semialdehyde + NADP+ + Phosphate ⇌ N-Acetyl-L-glutamyl 5-phosphate + H+ + NADPH | cytosol | 1.2.1.38 | WP_079718104.1 | -
Acetylornithine transaminase | N2-Acetyl-L-ornithine + 2-Oxoglutarate ⇌ N-Acetyl-L-glutamate 5-semialdehyde + L-Glutamate | cytosol | 2.6.1.11 | WP_079714810.1 or WP_079715056.1 or WP_079718220.1 | -
N-acetylornithine deacetylase | N-Acetyl-L-glutamate 5-semialdehyde + H2O → Acetate + L-Glutamate 5-semialdehyde | cytosol | - | WP_079714813.1 | -
L-glutamate 5-semialdehyde dehydratase (spontaneous) | L-Glutamate 5-semialdehyde → 1-Pyrroline-5-carboxylate + H+ + H2O | cytosol | - | none (spontaneous) | -
1-pyrroline-5-carboxylate dehydrogenase | 1-Pyrroline-5-carboxylate + 2 H2O + NAD+ → L-Glutamate + H+ + NADH | cytosol | 1.5.1.12 | WP_079716377.1 or WP_079717777.1 | -
Pyrroline-5-carboxylate reductase | 1-Pyrroline-5-carboxylate + 2 H+ + NADPH → NADP+ + L-Proline | cytosol | 1.5.1.2 | WP_079715369.1 | -
Proline dehydrogenase | FAD + L-Proline → 1-Pyrroline-5-carboxylate + FADH2 + H+ | cytosol | 1.5.99.8 | WP_079717777.1 | -
Pyrroline-5-carboxylate reductase(nadh) | 1-Pyrroline-5-carboxylate + 2 H+ + NADH → NAD+ + L-Proline | cytosol | 1.5.99.8 | WP_079715369.1 | -
Succinate-semialdehyde dehydrogenase (NAD) | H2O + NAD+ + Succinic semialdehyde → 2 H+ + NADH + Succinate | cytosol | 1.2.1.24 | WP_079716287.1 | -
Succinate-semialdehyde dehydrogenase (NADP) | H2O + NADP+ + Succinic semialdehyde → 2 H+ + NADPH + Succinate | cytosol | 1.2.1.79 | WP_079714832.1 or WP_079716287.1 | -
Carbamoyl-phosphate synthase (glutamine-hydrolysing) | 2 ATP + L-Glutamine + H2O + Bicarbonate → 2 ADP + Carbamoyl phosphate + L-Glutamate + 2 H+ + Phosphate | cytosol | 6.3.5.5 | WP_079716312.1 or WP_079717820.1 or (WP_079716312.1 and WP_079717820.1) | -
Ornithine carbamoyltransferase | Carbamoyl phosphate + Ornithine ⇌ L-Citrulline + H+ + Phosphate | cytosol | 2.1.3.3 | WP_079714811.1 | -
Argininosuccinate synthase | L-Aspartate + ATP + L-Citrulline → AMP + N(omega)-(L-Arginino)succinate + H+ + Diphosphate | cytosol | 6.3.4.5 | WP_079717493.1 or WP_079718103.1 | -
Argininosuccinate lyase | N(omega)-(L-Arginino)succinate ⇌ L-Arginine + Fumarate | cytosol | 4.3.2.1 | WP_079717493.1 | -
Arginine decarboxylase | L-Arginine + H+ → Agmatine + CO2 | cytosol | 4.1.1.19 | WP_079715561.1 | -
Ornithine cyclodeaminase | Ornithine → Ammonium + L-Proline | cytosol | 4.3.1.12 | WP_079714902.1 | -
Ornithine transaminase | 2-Oxoglutarate + Ornithine → L-Glutamate + L-Glutamate 5-semialdehyde | cytosol | 2.6.1.13 | WP_079718220.1 | -
Putrescine Transaminase | 2-Oxoglutarate + Putrescine → 4-Aminobutanal + L-Glutamate | cytosol | 2.6.1.82 | WP_079718220.1 | -

Genes: WP_079715060.1, WP_079715956.1, WP_079718105.1, WP_079718220.1, WP_079714812.1, WP_079714810.1, WP_079715056.1, WP_079718104.1, WP_079715561.1, WP_079717493.1, WP_079718103.1, WP_079716312.1, WP_079717820.1, WP_079714813.1, WP_079714811.1, WP_079714902.1, WP_079716377.1, WP_079717777.1, WP_079715369.1, WP_079716287.1, WP_079714832.1